CTP biosynthesis via de novo pathway in Acetobacter orientalis

Class: Pyrimidine metabolism. Proteins placed by automatic annotation (unreviewed entries).

Sub-pathway: UDP from UMP (UMPK route)
Step 1 of 1: UMP kinase (EC 2.7.4.22). Genes: pyrH (Abor_010_049, A0A252A269)
  UMP + ATP = UDP + ADP [RHEA:24400]

Sub-pathway: CTP from UDP
Step 2 of 2: CTP synthase (glutamine hydrolyzing) (EC 6.3.4.2). Genes: pyrG (Abor_024_221, A0A2Z5ZDR1)
  UTP + L-glutamine + ATP + H2O = CTP + L-glutamate + ADP + phosphate + 2 H(+) [RHEA:26426]
  UTP + NH4(+) + ATP = CTP + ADP + phosphate + 2 H(+) [RHEA:16597]
  L-glutamine + H2O = L-glutamate + NH4(+) [RHEA:15889]
